Organism: Homo sapiens

Components:
MNT (Max-binding protein MNT, UniProt Q99583)
MLXIP (MLX-interacting protein, UniProt Q9HAP2)
MLXIPL (Carbohydrate-responsive element-binding protein, UniProt Q9NP71)
MLX (Max-like protein X, UniProt Q9UH92)

hu.MAP: huMAP3_04414.1
Evidence: machine learning method evidence used in automatic assertion (ECO:0008004)

Complex: Predicted complex MLX-MLXIP-MLXIPL-MNT
Complex Portal accession: CPX-21096